Organism: Tarenaya hassleriana
Source: MapMan bin assignment (PLAZA 5.0)

Genes assigned to this bin (1):
- THA.LOC104798817

MapMan bin: Cell cycle organisation > mitosis and meiosis > sister chromatid separation > cohesin regulator complex > component SMC1/TTN8
Identifier: 13.3.4.1.1
Parent bin: Cell cycle organisation > mitosis and meiosis > sister chromatid separation > cohesin regulator complex
